Organism: Palleronia LCG004, genome GCF_032931615.1 (Alphaproteobacteria); 11 of 12 orthologous groups of one pathway present.

- MetL1, Aspartate kinase (COG0527; EC 2.7.2.4): RVY76_RS06040 (WP_317376483.1, 412 aa)
  L-aspartate + ATP = 4-phospho-L-aspartate + ADP
- Asd, Aspartate-semialdehyde dehydrogenase (COG0136; EC 1.2.1.11): RVY76_RS10980 (WP_317374026.1, 340 aa)
  L-aspartate 4-semialdehyde + phosphate + NADP(+) = 4-phospho-L-aspartate + NADPH + H(+)
- DapA, 4-hydroxy-tetrahydrodipicolinate synthase (COG0329; EC 4.3.3.7): RVY76_RS05695 (WP_317376415.1, 304 aa), RVY76_RS13465 (WP_317374660.1, 290 aa), RVY76_RS16130 (WP_317376918.1, 305 aa)
  L-aspartate 4-semialdehyde + pyruvate = (2S,4S)-4-hydroxy-2,3,4,5-tetrahydrodipicolinate + H2O + H(+)
- DapB, 4-hydroxy-tetrahydrodipicolinate reductase (COG0289; EC 1.17.1.8): RVY76_RS10345 (WP_317373870.1, 267 aa)
  (1) (S)-2,3,4,5-tetrahydrodipicolinate + NAD(+) + H2O = (2S,4S)-4-hydroxy-2,3,4,5-tetrahydrodipicolinate + NADH + H(+). (2) (S)-2,3,4,5-tetrahydrodipicolinate + NADP(+) + H2O = (2S,4S)-4-hydroxy-2,3,4,5-tetrahydrodipicolinate + NADPH + H(+)
- DapD, Tetrahydrodipicolinate N-succinyltransferase (COG2171; EC 2.3.1.117): RVY76_RS11035 (WP_317374038.1, 274 aa)
  (S)-2,3,4,5-tetrahydrodipicolinate + succinyl-CoA + H2O = (S)-2-succinylamino-6-oxoheptanedioate + CoA
- AbgB, N-acetyldiaminopimelate deacetylase (COG1473; EC 3.5.1.47): RVY76_RS05625 (WP_317376402.1, 386 aa), RVY76_RS09090 (WP_317376744.1, 387 aa), RVY76_RS16750 (WP_317377489.1, 471 aa)
  N-acetyl-(2S,6S)-2,6-diaminopimelate + H2O = (2S,6S)-2,6-diaminopimelate + acetate
- DapF, Diaminopimelate epimerase (COG0253; EC 5.1.1.7): RVY76_RS11090 (WP_317374053.1, 276 aa)
  (2S,6S)-2,6-diaminopimelate = meso-2,6-diaminopimelate
- LysA, Diaminopimelate decarboxylase (COG0019; EC 4.1.1.20): RVY76_RS00880 (WP_317375173.1, 421 aa), RVY76_RS05505 (WP_317376380.1, 389 aa)
  meso-2,6-diaminopimelate + H(+) = L-lysine + CO2
- ARO8, 2-aminoadipate aminotransferase (COG1167; EC 2.6.1.39): RVY76_RS14605 (WP_317376986.1, 473 aa)
  L-2-aminoadipate + 2-oxoglutarate = 2-oxoadipate + L-glutamate
- LysX, LysW-2-aminoadipate ligase (COG0189; EC 6.3.2.43): RVY76_RS03855 (WP_317375974.1, 315 aa), RVY76_RS07855 (WP_317373330.1, 465 aa)
  [amino-group carrier protein]-C-terminal-L-glutamate + L-2-aminoadipate + ATP = [amino-group carrier protein]-C-terminal-N-(1,4-dicarboxybutan-1-yl)-L-glutamine + ADP + phosphate + H(+)
- Lys2b, 2-aminoadipate reductase (COG3320; EC 1.2.1.31): RVY76_RS06705 (WP_317376608.1, 1031 aa)
  (1) (S)-2-amino-6-oxohexanoate + NADP(+) + H2O = L-2-aminoadipate + NADPH + 2 H(+). (2) (S)-2-amino-6-oxohexanoate + NAD(+) + H2O = L-2-aminoadipate + NADH + 2 H(+)
Not found in this genome: Saccharopine reductase (COG1748)

Pathway or system: Lysine biosynthesis.
